Protoporphyrin-IX biosynthesis in Enemella evansiae

Class: Porphyrin-containing compound metabolism. Proteins placed by automatic annotation (unreviewed entries).

Sub-pathway: 5-aminolevulinate from L-glutamyl-tRNA(Glu)
Step 1 of 2: glutamyl-tRNA reductase (EC 1.2.1.70). Genes: hemA (CGZ94_15635, A0A255GFS7)
  (S)-4-amino-5-oxopentanoate + tRNA(Glu) + NADP(+) = L-glutamyl-tRNA(Glu) + NADPH + H(+) [RHEA:12344]
Step 2 of 2: glutamate-1-semialdehyde 2,1-aminomutase (EC 5.4.3.8). Genes: hemL (CGZ94_15580, A0A255GC00)
  (S)-4-amino-5-oxopentanoate = 5-aminolevulinate [RHEA:14265]

Sub-pathway: coproporphyrinogen-III from 5-aminolevulinate
Step 1 of 4: porphobilinogen synthase (EC 4.2.1.24). Genes: CGZ94_15620 (A0A255G8E9)
  2 5-aminolevulinate = porphobilinogen + 2 H2O + H(+) [RHEA:24064]
Step 4 of 4: uroporphyrinogen decarboxylase (EC 4.1.1.37). Genes: hemE (CGZ94_15790, A0A255G4T8)
  uroporphyrinogen III + 4 H(+) = coproporphyrinogen III + 4 CO2 [RHEA:19865]
